L-isoleucine biosynthesis in Blautia hydrogenotrophica DSM 10507

Class: Amino-acid biosynthesis. Proteins placed by automatic annotation (unreviewed entries).

Sub-pathway: 2-oxobutanoate from L-threonine
Step 1 of 1: threonine ammonia-lyase (EC 4.3.1.19). Genes: RUMHYD_00273 (C0CHF9)
  L-threonine = 2-oxobutanoate + NH4(+) [RHEA:22108]

Sub-pathway: L-isoleucine from 2-oxobutanoate
Step 1 of 4: acetolactate synthase (EC 2.2.1.6). Genes: RUMHYD_00734 (C0CIR7), RUMHYD_01674 (C0CLF3)
  2 pyruvate + H(+) = (2S)-2-acetolactate + CO2 [RHEA:25249]
Step 2 of 4: ketol-acid reductoisomerase (NADP(+)) (EC 1.1.1.86); ketol-acid reductoisomerase [NAD(P)(+)] (EC 1.1.1.383). Genes: ilvC (RUMHYD_01675, C0CLF4)
  (2R)-2,3-dihydroxy-3-methylbutanoate + NADP(+) = (2S)-2-acetolactate + NADPH + H(+) [RHEA:22068]
  (2R,3R)-2,3-dihydroxy-3-methylpentanoate + NADP(+) = (S)-2-ethyl-2-hydroxy-3-oxobutanoate + NADPH + H(+) [RHEA:13493]
Step 3 of 4: dihydroxy-acid dehydratase (EC 4.2.1.9). Genes: ilvD (RUMHYD_00735, C0CIR8)
  (2R,3R)-2,3-dihydroxy-3-methylpentanoate = (S)-3-methyl-2-oxopentanoate + H2O [RHEA:27694]
  (2R)-2,3-dihydroxy-3-methylbutanoate = 3-methyl-2-oxobutanoate + H2O [RHEA:24809]
Step 4 of 4: branched-chain-amino-acid transaminase (EC 2.6.1.42). Genes: RUMHYD_00546 (C0CI82)
  L-isoleucine + 2-oxoglutarate = (S)-3-methyl-2-oxopentanoate + L-glutamate [RHEA:24801]
  L-leucine + 2-oxoglutarate = 4-methyl-2-oxopentanoate + L-glutamate [RHEA:18321]
  L-valine + 2-oxoglutarate = 3-methyl-2-oxobutanoate + L-glutamate [RHEA:24813]
Step 4 of 4: branched-chain-amino-acid transaminase (EC 2.6.1.42). Genes: RUMHYD_01344 (C0CKH4)
  L-isoleucine + 2-oxoglutarate = (S)-3-methyl-2-oxopentanoate + L-glutamate [RHEA:24801]
  L-valine + 2-oxoglutarate = 3-methyl-2-oxobutanoate + L-glutamate [RHEA:24813]
  L-leucine + 2-oxoglutarate = 4-methyl-2-oxopentanoate + L-glutamate [RHEA:18321]
